Organism: Pseudohongiella acticola. Proteins placed by automatic annotation (unreviewed entries).

Sub-pathway: glutaryl-CoA from L-lysine
Step 6 of 6: dihydrolipoyllysine-residue succinyltransferase (EC 2.3.1.61). Genes: PHACT_00875 (A0A1E8CHF6)
  N(6)-[(R)-dihydrolipoyl]-L-lysyl-[protein] + succinyl-CoA = N(6)-[(R)-S(8)-succinyldihydrolipoyl]-L-lysyl-[protein] + CoA [RHEA:15213]

Pathway: L-lysine degradation via saccharopine pathway (amino-acid degradation) in Pseudohongiella acticola.
